Histidine biosynthesis I

Organism: Asparagus officinalis
Source: Plant Reactome R-AOF-1119509; GO: L-histidine biosynthetic process (GO:0000105)

Inferred computationally, by protein orthology, from the curated rice pathway; names of forms and residue numbers follow that pathway's proteins.

Part of: Amino acid biosynthesis

Steps, following the curated links (steps without a link are placed after those that make their inputs):

1. Histidinol-phosphatase
Inputs: L-histidinol-phosphate + H2O
Outputs: L-histidinol + Pi
Takes place in: plastid stroma
Catalyst: A4U43_C01F26920, histidinol-phosphatase activity (EC 3.1.3.15)
Next: step 2

2. Histidinol dehydrogenase
Inputs: L-histidinol + NAD+
Outputs: NADH + L-histidinal
Takes place in: plastid stroma
Catalyst: Homologues of histidinol dehydrogenase (LOC_OS01G13190.1), histidinol dehydrogenase activity (EC 1.1.1.23)
Where:
  Homologues of histidinol dehydrogenase (LOC_OS01G13190.1) = any of LOC109830203, LOC109850157
Next: step 3

3. Histidinol dehydrogenase
Inputs: NAD+ [plastid stroma] + H2O [plastid stroma] + L-histidinal [plastid stroma]
Outputs: L-His [cytosol] + NADH [plastid stroma]
Catalyst: Homologues of histidinol dehydrogenase (LOC_OS01G13190.1) [plastid stroma], histidinol dehydrogenase activity (EC 1.1.1.23)
Where:
  L-His = L-histidine zwitterion

4. Phosphoribosyl-ATP pyrophosphatase
Inputs: phosphoribosyl-ATP + H2O
Outputs: PPi + phosphoribosyl-AMP
Takes place in: plastid stroma
Catalyst: Homologues of phosphoribosyl-ATP pyrophosphohydrolase (LOC_OS01G16940.1), phosphoribosyl-ATP diphosphatase activity (EC 3.6.1.31)
Where:
  phosphoribosyl-ATP = 1-(5-phospho-D-ribosyl)-ATP
  phosphoribosyl-AMP = 1-(5-phospho-beta-D-ribosyl)-5'-AMP
  Homologues of phosphoribosyl-ATP pyrophosphohydrolase (LOC_OS01G16940.1) = any of LOC109819606, LOC109823569
Next: step 5

5. Phosphoribosyl-AMP cyclohydrolase
Inputs: phosphoribosyl-AMP + H2O
Outputs: phosphoribosylformiminoAICAR-phosphate
Takes place in: plastid stroma
Catalyst: Homologues of phosphoribosyl-ATP pyrophosphohydrolase (LOC_OS01G16940.1), phosphoribosyl-AMP cyclohydrolase activity (EC 3.5.4.19)
Where:
  phosphoribosylformiminoAICAR-phosphate = 1-(5-phospho-beta-D-ribosyl)-5-[(5-phospho-beta-D-ribosylamino)methylideneamino]imidazole-4-carboxamide

6. Imidazoleglycerol-phosphate dehydratase
Inputs: D-erythro-imidazole-glycerol-phosphate
Outputs: imidazole acetol-phosphate + H2O
Takes place in: plastid stroma
Catalyst: LOC109830236, imidazoleglycerol-phosphate dehydratase activity (EC 4.2.1.19)
Where:
  D-erythro-imidazole-glycerol-phosphate = D-erythro-1-(imidazol-4-yl)glycerol 3-phosphate
  imidazole acetol-phosphate = 3-(imidazol-4-yl)-2-oxopropyl dihydrogen phosphate

Genes (6): A4U43_C01F26920, LOC109819606, LOC109823569, LOC109830203, LOC109830236, LOC109850157